AGORA2 Blautia wexlerae ERR1022425: Transport, extracellular (part 1 of 2)
Organism: Blautia wexlerae ERR1022425
122 reactions and 133 genes.

- Acetaldehyde [extracellular space] <-> Acetaldehyde [cytosol]. Acetaldehyde Reversible Transport, no gene assigned.
- N-acetyl-D-glucosamine [extracellular space] + Phosphoenolpyruvate [cytosol] -> N-acetyl-D-glucosamine 6-phosphate(2-) [cytosol] + Pyruvate [cytosol]. N-Acetyl-D-glucosamine transport via PEP:Pyr PTS (EC 2.7.1.69), encoded by unknown gene and ERR1022425.contigs.RAST.CDS.301 and unknown gene and (ERR1022425.contigs.RAST.CDS.3491 or ERR1022425.contigs.RAST.CDS.828 or ERR1022425.contigs.RAST.CDS.302).
- Acetate [extracellular space] <-> Acetate [cytosol]. acetate transporter, no gene assigned.
- Adenosylcobalamin [extracellular space] + ATP [cytosol] + H2O [cytosol] -> Adenosylcobalamin [cytosol] + ADP [cytosol] + H+ [cytosol] + phosphate [cytosol]. Adenosylcobalamin transport via ABC system, encoded by (ERR1022425.contigs.RAST.CDS.1759 or ERR1022425.contigs.RAST.CDS.2906 or ERR1022425.contigs.RAST.CDS.95) and (ERR1022425.contigs.RAST.CDS.1758 or ERR1022425.contigs.RAST.CDS.96) and (ERR1022425.contigs.RAST.CDS.94 or ERR1022425.contigs.RAST.CDS.1760).
- L-alanyl-L-aspartate [extracellular space] + ATP [cytosol] + H2O [cytosol] -> ADP [cytosol] + L-alanyl-L-aspartate [cytosol] + H+ [cytosol] + phosphate [cytosol]. L-alanyl-L-aspartate transport via ABC system, encoded by (ERR1022425.contigs.RAST.CDS.3711 or ERR1022425.contigs.RAST.CDS.2383 or ERR1022425.contigs.RAST.CDS.2119 or ERR1022425.contigs.RAST.CDS.3722) or ERR1022425.contigs.RAST.CDS.2117 or (ERR1022425.contigs.RAST.CDS.2120 or ERR1022425.contigs.RAST.CDS.2382) or (ERR1022425.contigs.RAST.CDS.3709 or ERR1022425.contigs.RAST.CDS.3175 or ERR1022425.contigs.RAST.CDS.4796 or ERR1022425.contigs.RAST.CDS.2121).
- L-alanyl-L-glutamine [extracellular space] + ATP [cytosol] + H2O [cytosol] -> ADP [cytosol] + L-alanyl-L-glutamine [cytosol] + H+ [cytosol] + phosphate [cytosol]. L-alanyl-L-glutamine transport via ABC system, encoded by (ERR1022425.contigs.RAST.CDS.2119 or ERR1022425.contigs.RAST.CDS.3722 or ERR1022425.contigs.RAST.CDS.2383 or ERR1022425.contigs.RAST.CDS.3711) or ERR1022425.contigs.RAST.CDS.2117 or (ERR1022425.contigs.RAST.CDS.2120 or ERR1022425.contigs.RAST.CDS.2382) or (ERR1022425.contigs.RAST.CDS.3709 or ERR1022425.contigs.RAST.CDS.4796 or ERR1022425.contigs.RAST.CDS.2121 or ERR1022425.contigs.RAST.CDS.3175).
- L-alanyl-L-glutamate [extracellular space] + ATP [cytosol] + H2O [cytosol] -> ADP [cytosol] + L-alanyl-L-glutamate [cytosol] + H+ [cytosol] + phosphate [cytosol]. L-alanyl-L-glutamate transport via ABC system, encoded by (ERR1022425.contigs.RAST.CDS.2383 or ERR1022425.contigs.RAST.CDS.3711 or ERR1022425.contigs.RAST.CDS.2119 or ERR1022425.contigs.RAST.CDS.3722) or ERR1022425.contigs.RAST.CDS.2117 or (ERR1022425.contigs.RAST.CDS.2382 or ERR1022425.contigs.RAST.CDS.2120) or (ERR1022425.contigs.RAST.CDS.3175 or ERR1022425.contigs.RAST.CDS.4796 or ERR1022425.contigs.RAST.CDS.2121 or ERR1022425.contigs.RAST.CDS.3709).
- L-alanylglycine [extracellular space] + ATP [cytosol] + H2O [cytosol] -> ADP [cytosol] + L-alanylglycine [cytosol] + H+ [cytosol] + phosphate [cytosol]. L-alanylglycine transport via ABC system, encoded by (ERR1022425.contigs.RAST.CDS.2383 or ERR1022425.contigs.RAST.CDS.3711 or ERR1022425.contigs.RAST.CDS.2119 or ERR1022425.contigs.RAST.CDS.3722) or ERR1022425.contigs.RAST.CDS.2117 or (ERR1022425.contigs.RAST.CDS.2382 or ERR1022425.contigs.RAST.CDS.2120) or (ERR1022425.contigs.RAST.CDS.3709 or ERR1022425.contigs.RAST.CDS.2121 or ERR1022425.contigs.RAST.CDS.4796 or ERR1022425.contigs.RAST.CDS.3175).
- L-alanyl-L-histidine [extracellular space] + ATP [cytosol] + H2O [cytosol] -> ADP [cytosol] + L-alanyl-L-histidine [cytosol] + H+ [cytosol] + phosphate [cytosol]. L-alanyl-L-histidine transport via ABC system, encoded by (ERR1022425.contigs.RAST.CDS.2119 or ERR1022425.contigs.RAST.CDS.3722 or ERR1022425.contigs.RAST.CDS.2383 or ERR1022425.contigs.RAST.CDS.3711) or ERR1022425.contigs.RAST.CDS.2117 or (ERR1022425.contigs.RAST.CDS.2120 or ERR1022425.contigs.RAST.CDS.2382) or (ERR1022425.contigs.RAST.CDS.3709 or ERR1022425.contigs.RAST.CDS.4796 or ERR1022425.contigs.RAST.CDS.2121 or ERR1022425.contigs.RAST.CDS.3175).
- L-alanyl-L-leucine [extracellular space] + ATP [cytosol] + H2O [cytosol] -> ADP [cytosol] + L-alanyl-L-leucine [cytosol] + H+ [cytosol] + phosphate [cytosol]. L-alanyl-L-leucine transport via ABC system, encoded by (ERR1022425.contigs.RAST.CDS.2383 or ERR1022425.contigs.RAST.CDS.3711 or ERR1022425.contigs.RAST.CDS.3722 or ERR1022425.contigs.RAST.CDS.2119) or ERR1022425.contigs.RAST.CDS.2117 or (ERR1022425.contigs.RAST.CDS.2120 or ERR1022425.contigs.RAST.CDS.2382) or (ERR1022425.contigs.RAST.CDS.3175 or ERR1022425.contigs.RAST.CDS.4796 or ERR1022425.contigs.RAST.CDS.2121 or ERR1022425.contigs.RAST.CDS.3709).
- L-alanyl-L-threonine [extracellular space] + ATP [cytosol] + H2O [cytosol] -> ADP [cytosol] + L-alanyl-L-threonine [cytosol] + H+ [cytosol] + phosphate [cytosol]. L-alanyl-L-threonine transport via ABC system, encoded by (ERR1022425.contigs.RAST.CDS.3711 or ERR1022425.contigs.RAST.CDS.2383 or ERR1022425.contigs.RAST.CDS.2119 or ERR1022425.contigs.RAST.CDS.3722) or ERR1022425.contigs.RAST.CDS.2117 or (ERR1022425.contigs.RAST.CDS.2382 or ERR1022425.contigs.RAST.CDS.2120) or (ERR1022425.contigs.RAST.CDS.3709 or ERR1022425.contigs.RAST.CDS.3175 or ERR1022425.contigs.RAST.CDS.4796 or ERR1022425.contigs.RAST.CDS.2121).
- L-alanine [extracellular space] + H+ [extracellular space] <-> L-alanine [cytosol] + H+ [cytosol]. L-Alanine Reversible Transport via Proton Symport, no gene assigned.
- Arbutin [extracellular space] + Phosphoenolpyruvate [cytosol] -> Arbutin 6-phosphate [cytosol] + Pyruvate [cytosol]. arbutin transport via PEP:Pyr PTS, encoded by ERR1022425.contigs.RAST.CDS.3799 and ERR1022425.contigs.RAST.CDS.3799 and ERR1022425.contigs.RAST.CDS.3799 and ERR1022425.contigs.RAST.CDS.301 and (ERR1022425.contigs.RAST.CDS.3491 or ERR1022425.contigs.RAST.CDS.828 or ERR1022425.contigs.RAST.CDS.302).
- L-arabinose [extracellular space] + ATP [cytosol] + H2O [cytosol] -> ADP [cytosol] + L-arabinose [cytosol] + H+ [cytosol] + phosphate [cytosol]. L-arabinose transport via ABC system (EC 3.6.3.17), encoded by ((ERR1022425.contigs.RAST.CDS.3747 or ERR1022425.contigs.RAST.CDS.230 or ERR1022425.contigs.RAST.CDS.3632 or ERR1022425.contigs.RAST.CDS.2776 or ERR1022425.contigs.RAST.CDS.1194) and (ERR1022425.contigs.RAST.CDS.3748 or ERR1022425.contigs.RAST.CDS.1030 or ERR1022425.contigs.RAST.CDS.1195 or ERR1022425.contigs.RAST.CDS.229 or ERR1022425.contigs.RAST.CDS.3633) and (ERR1022425.contigs.RAST.CDS.3634 or ERR1022425.contigs.RAST.CDS.1196)) or (ERR1022425.contigs.RAST.CDS.421 or ERR1022425.contigs.RAST.CDS.3277) or ERR1022425.contigs.RAST.CDS.3396 or ERR1022425.contigs.RAST.CDS.3397 or (ERR1022425.contigs.RAST.CDS.4761 and unknown genes or ERR1022425.contigs.RAST.CDS.3398.
- ATP [cytosol] + Biotin [extracellular space] + H2O [cytosol] -> ADP [cytosol] + Biotin [cytosol] + H+ [cytosol] + phosphate [cytosol]. Biotin transport via ABC system, encoded by ERR1022425.contigs.RAST.CDS.4182 or ERR1022425.contigs.RAST.CDS.1828.
- calcium(2+) [extracellular space] + H+ [cytosol] -> calcium(2+) [cytosol] + H+ [extracellular space]. Calcium transport via proton antiport, irreversible, no gene assigned.
- ATP [cytosol] + Cob(I)alamin [extracellular space] + H2O [cytosol] -> ADP [cytosol] + Cob(I)alamin [cytosol] + H+ [cytosol] + phosphate [cytosol]. Cob(1)alamin transport via ABC system (EC 3.6.3.33), encoded by (ERR1022425.contigs.RAST.CDS.95 or ERR1022425.contigs.RAST.CDS.2906 or ERR1022425.contigs.RAST.CDS.1759) and unknown gene and (ERR1022425.contigs.RAST.CDS.96 or ERR1022425.contigs.RAST.CDS.1758) and (ERR1022425.contigs.RAST.CDS.1760 or ERR1022425.contigs.RAST.CDS.94).
- ATP [cytosol] + Cob(II)alamin [extracellular space] + H2O [cytosol] -> ADP [cytosol] + Cob(II)alamin [cytosol] + H+ [cytosol] + phosphate [cytosol]. Cob(II)alamin transport via ABC system, encoded by (ERR1022425.contigs.RAST.CDS.1758 or ERR1022425.contigs.RAST.CDS.96) and (ERR1022425.contigs.RAST.CDS.1760 or ERR1022425.contigs.RAST.CDS.94) and (ERR1022425.contigs.RAST.CDS.1759 or ERR1022425.contigs.RAST.CDS.95 or ERR1022425.contigs.RAST.CDS.2906).
- ATP [cytosol] + Cadmium [cytosol] + H2O [cytosol] -> ADP [cytosol] + Cadmium [extracellular space] + H+ [cytosol] + phosphate [cytosol]. cadmium transport out via ABC system (EC 3.6.3.3, 3.6.3.46), encoded by ERR1022425.contigs.RAST.CDS.3020 or ERR1022425.contigs.RAST.CDS.285 or ERR1022425.contigs.RAST.CDS.2279 or ERR1022425.contigs.RAST.CDS.3961 or ERR1022425.contigs.RAST.CDS.4788.
- cellobiose [extracellular space] + Phosphoenolpyruvate [cytosol] -> 6-Phospho-beta-D-glucosyl-(1,4)-D-glucose [cytosol] + Pyruvate [cytosol]. cellobiose transport via PEPPyr PTS, encoded by (ERR1022425.contigs.RAST.CDS.936 and ERR1022425.contigs.RAST.CDS.935) or ERR1022425.contigs.RAST.CDS.937.
- ATP [cytosol] + L-cysteinylglycine [extracellular space] + H2O [cytosol] -> ADP [cytosol] + L-cysteinylglycine [cytosol] + H+ [cytosol] + phosphate [cytosol]. L-cysteinylglycine transport via ABC system, encoded by (ERR1022425.contigs.RAST.CDS.2119 or ERR1022425.contigs.RAST.CDS.3722 or ERR1022425.contigs.RAST.CDS.3711 or ERR1022425.contigs.RAST.CDS.2383) or ERR1022425.contigs.RAST.CDS.2117 or (ERR1022425.contigs.RAST.CDS.2382 or ERR1022425.contigs.RAST.CDS.2120) or (ERR1022425.contigs.RAST.CDS.3709 or ERR1022425.contigs.RAST.CDS.4796 or ERR1022425.contigs.RAST.CDS.2121 or ERR1022425.contigs.RAST.CDS.3175).
- CO2 [extracellular space] <-> CO2 [cytosol]. CO2 Transporter via Diffusion, no gene assigned.
- Co2+ [cytosol] <-> Co2+ [extracellular space]. cobalt transport in/out via permease (no H+), encoded by ERR1022425.contigs.RAST.CDS.3579.
- chromate [cytosol] + H+ [extracellular space] <-> chromate [extracellular space] + H+ [cytosol]. chromate transport out via proton antiport, encoded by ERR1022425.contigs.RAST.CDS.1390 or ERR1022425.contigs.RAST.CDS.1389.
- meso-2,6-Diaminoheptanedioate [extracellular space] + ATP [cytosol] + H2O [cytosol] -> meso-2,6-Diaminoheptanedioate [cytosol] + ADP [cytosol] + H+ [cytosol] + phosphate [cytosol]. M-diaminopimelic acid ABC transport, no gene assigned.
- laurate [extracellular space] <-> laurate [cytosol]. Fatty acid (dodecanoate) transport via facilitated irreversible diffusion, no gene assigned.
- ATP [cytosol] + Dextrin [extracellular space] + H2O [cytosol] -> ADP [cytosol] + Dextrin [cytosol] + H+ [cytosol] + phosphate [cytosol]. Dextrin uptake via ABC transporter, no gene assigned.
- ATP [cytosol] + 2-deoxy-D-ribose [extracellular space] + H2O [cytosol] -> ADP [cytosol] + 2-deoxy-D-ribose [cytosol] + H+ [cytosol] + phosphate [cytosol]. Deoxyribose transport via ABC system, encoded by unknown genes and (ERR1022425.contigs.RAST.CDS.3760 or ERR1022425.contigs.RAST.CDS.2763 or ERR1022425.contigs.RAST.CDS.4328 or ERR1022425.contigs.RAST.CDS.1421 or ERR1022425.contigs.RAST.CDS.1343 or ERR1022425.contigs.RAST.CDS.4326) and (ERR1022425.contigs.RAST.CDS.1422 or ERR1022425.contigs.RAST.CDS.2762).
- H+ [extracellular space] + D-lactate [extracellular space] <-> H+ [cytosol] + D-lactate [cytosol]. D-Lactate Transport via Proton Symport, no gene assigned.
- Ethanol [extracellular space] + H+ [extracellular space] <-> Ethanol [cytosol] + H+ [cytosol]. ethanol reversible transport via proton symport, no gene assigned.
- ATP [cytosol] + Fe2+ [extracellular space] + H2O [cytosol] -> ADP [cytosol] + Fe2+ [cytosol] + H+ [cytosol] + phosphate [cytosol]. iron (II) transport via ABC system, encoded by ERR1022425.contigs.RAST.CDS.559 or ERR1022425.contigs.RAST.CDS.2284.
- ATP [cytosol] + Fe3+ [extracellular space] + H2O [cytosol] -> ADP [cytosol] + Fe3+ [cytosol] + H+ [cytosol] + phosphate [cytosol]. iron (III) transport via ABC system (EC 3.6.3.30), no gene assigned.
- Folate [extracellular space] + H+ [extracellular space] <-> Folate [cytosol] + H+ [cytosol]. Folate Transport via Proton Symport, no gene assigned.
- Formate [extracellular space] <-> Formate [cytosol]. formate transport via diffusion, no gene assigned.
- D-Fructose [extracellular space] + Phosphoenolpyruvate [cytosol] -> D-Fructose 1-phosphate [cytosol] + Pyruvate [cytosol]. D-fructose transport via PEP:Pyr PTS, encoded by ERR1022425.contigs.RAST.CDS.4275 and ERR1022425.contigs.RAST.CDS.301 and (ERR1022425.contigs.RAST.CDS.3491 or ERR1022425.contigs.RAST.CDS.302 or ERR1022425.contigs.RAST.CDS.828) and ERR1022425.contigs.RAST.CDS.4275 and ERR1022425.contigs.RAST.CDS.4275.
- Fumarate [extracellular space] + H+ [extracellular space] -> Fumarate [cytosol] + H+ [cytosol]. fumarate irreversible transport via symport, no gene assigned.
- galactitol [extracellular space] + Phosphoenolpyruvate [cytosol] -> Galactitol 1-phosphate [cytosol] + Pyruvate [cytosol]. Galactitol transport via PEP:Pyr PTS, encoded by ERR1022425.contigs.RAST.CDS.301 and unknown genes and (ERR1022425.contigs.RAST.CDS.302 or ERR1022425.contigs.RAST.CDS.828 or ERR1022425.contigs.RAST.CDS.3491) and unknown gene.
- ATP [cytosol] + D-Galactose [extracellular space] + H2O [cytosol] -> ADP [cytosol] + D-Galactose [cytosol] + H+ [cytosol] + phosphate [cytosol]. D-galactose transport via ABC system (EC 3.6.3.17), encoded by (ERR1022425.contigs.RAST.CDS.4327 or ERR1022425.contigs.RAST.CDS.401) and ERR1022425.contigs.RAST.CDS.402 and (ERR1022425.contigs.RAST.CDS.4811 or ERR1022425.contigs.RAST.CDS.400).
- D-Glucosamine [extracellular space] + Phosphoenolpyruvate [cytosol] -> D-Glucosamine 6-phosphate [cytosol] + Pyruvate [cytosol]. D-glucosamine transport via PEP:Pyr PTS, encoded by ERR1022425.contigs.RAST.CDS.301 and (ERR1022425.contigs.RAST.CDS.828 or ERR1022425.contigs.RAST.CDS.302 or ERR1022425.contigs.RAST.CDS.3491).
- ATP [cytosol] + D-glucose [extracellular space] + H2O [cytosol] -> ADP [cytosol] + D-glucose [cytosol] + H+ [cytosol] + phosphate [cytosol]. D-glucose transport via ABC system (EC 3.6.3.17), encoded by ((ERR1022425.contigs.RAST.CDS.3748 or ERR1022425.contigs.RAST.CDS.1030 or ERR1022425.contigs.RAST.CDS.1195 or ERR1022425.contigs.RAST.CDS.3633 or ERR1022425.contigs.RAST.CDS.229) and (ERR1022425.contigs.RAST.CDS.3632 or ERR1022425.contigs.RAST.CDS.230 or ERR1022425.contigs.RAST.CDS.3747 or ERR1022425.contigs.RAST.CDS.1194 or ERR1022425.contigs.RAST.CDS.2776) and (ERR1022425.contigs.RAST.CDS.1196 or ERR1022425.contigs.RAST.CDS.3634)) or (ERR1022425.contigs.RAST.CDS.3277 or ERR1022425.contigs.RAST.CDS.421).
- D-glucose [extracellular space] + Phosphoenolpyruvate [cytosol] -> D-Glucose 6-phosphate [cytosol] + Pyruvate [cytosol]. D-glucose transport via PEP:Pyr PTS, encoded by unknown genes and ERR1022425.contigs.RAST.CDS.3491) or (unknown gene and ERR1022425.contigs.RAST.CDS.301 and unknown gene and (ERR1022425.contigs.RAST.CDS.302 or ERR1022425.contigs.RAST.CDS.828 or ERR1022425.contigs.RAST.CDS.3491) and ERR1022425.contigs.RAST.CDS.3491) or (ERR1022425.contigs.RAST.CDS.714 and ERR1022425.contigs.RAST.CDS.714).
- ATP [cytosol] + L-glutamine [extracellular space] + H2O [cytosol] -> ADP [cytosol] + L-glutamine [cytosol] + H+ [cytosol] + phosphate [cytosol]. L-glutamine transport via ABC system (EC 3.6.3.21), encoded by unknown gene and ERR1022425.contigs.RAST.CDS.3781 and unknown gene.
- ATP [cytosol] + L-glutamate [extracellular space] + H2O [cytosol] -> ADP [cytosol] + L-glutamate [cytosol] + H+ [cytosol] + phosphate [cytosol]. L-glutamate transport via ABC system (EC 3.6.3.21), encoded by ERR1022425.contigs.RAST.CDS.3327 or ERR1022425.contigs.RAST.CDS.3328.
- L-glutamate [extracellular space] + H+ [extracellular space] <-> L-glutamate [cytosol] + H+ [cytosol]. L-glutamate transport via proton symport, reversible, encoded by ERR1022425.contigs.RAST.CDS.580.
- ATP [cytosol] + Glycyl-L-asparagine [extracellular space] + H2O [cytosol] -> ADP [cytosol] + Glycyl-L-asparagine [cytosol] + H+ [cytosol] + phosphate [cytosol]. Glycyl-L-asparagine transport via ABC system, encoded by (ERR1022425.contigs.RAST.CDS.3722 or ERR1022425.contigs.RAST.CDS.2119 or ERR1022425.contigs.RAST.CDS.2383 or ERR1022425.contigs.RAST.CDS.3711) or ERR1022425.contigs.RAST.CDS.2117 or (ERR1022425.contigs.RAST.CDS.2382 or ERR1022425.contigs.RAST.CDS.2120) or (ERR1022425.contigs.RAST.CDS.2121 or ERR1022425.contigs.RAST.CDS.4796 or ERR1022425.contigs.RAST.CDS.3175 or ERR1022425.contigs.RAST.CDS.3709).
- ATP [cytosol] + Glycyl-L-aspartate [extracellular space] + H2O [cytosol] -> ADP [cytosol] + Glycyl-L-aspartate [cytosol] + H+ [cytosol] + phosphate [cytosol]. Glycyl-L-aspartate transport via ABC system, encoded by (ERR1022425.contigs.RAST.CDS.2383 or ERR1022425.contigs.RAST.CDS.3711 or ERR1022425.contigs.RAST.CDS.3722 or ERR1022425.contigs.RAST.CDS.2119) or ERR1022425.contigs.RAST.CDS.2117 or (ERR1022425.contigs.RAST.CDS.2382 or ERR1022425.contigs.RAST.CDS.2120) or (ERR1022425.contigs.RAST.CDS.4796 or ERR1022425.contigs.RAST.CDS.2121 or ERR1022425.contigs.RAST.CDS.3175 or ERR1022425.contigs.RAST.CDS.3709).
- ATP [cytosol] + Glycerol 3-phosphate [extracellular space] + H2O [cytosol] -> ADP [cytosol] + Glycerol 3-phosphate [cytosol] + H+ [cytosol] + phosphate [cytosol]. sn-Glycerol 3-phosphate transport via ABC system (EC 3.6.3.20), encoded by ERR1022425.contigs.RAST.CDS.424 or ERR1022425.contigs.RAST.CDS.423 or ERR1022425.contigs.RAST.CDS.422.
- ATP [cytosol] + Gly-Cys [extracellular space] + H2O [cytosol] -> ADP [cytosol] + Gly-Cys [cytosol] + H+ [cytosol] + phosphate [cytosol]. Gly-Cys ABC transporter, encoded by (ERR1022425.contigs.RAST.CDS.2383 or ERR1022425.contigs.RAST.CDS.3711 or ERR1022425.contigs.RAST.CDS.2119 or ERR1022425.contigs.RAST.CDS.3722) or ERR1022425.contigs.RAST.CDS.2117 or (ERR1022425.contigs.RAST.CDS.2382 or ERR1022425.contigs.RAST.CDS.2120) or (ERR1022425.contigs.RAST.CDS.4796 or ERR1022425.contigs.RAST.CDS.2121 or ERR1022425.contigs.RAST.CDS.3175 or ERR1022425.contigs.RAST.CDS.3709).
- ATP [cytosol] + Glycyl-L-glutamine [extracellular space] + H2O [cytosol] -> ADP [cytosol] + Glycyl-L-glutamine [cytosol] + H+ [cytosol] + phosphate [cytosol]. Glycyl-L-glutamine transport via ABC system, encoded by (ERR1022425.contigs.RAST.CDS.2119 or ERR1022425.contigs.RAST.CDS.3722 or ERR1022425.contigs.RAST.CDS.2383 or ERR1022425.contigs.RAST.CDS.3711) or ERR1022425.contigs.RAST.CDS.2117 or (ERR1022425.contigs.RAST.CDS.2120 or ERR1022425.contigs.RAST.CDS.2382) or (ERR1022425.contigs.RAST.CDS.2121 or ERR1022425.contigs.RAST.CDS.4796 or ERR1022425.contigs.RAST.CDS.3175 or ERR1022425.contigs.RAST.CDS.3709).
- ATP [cytosol] + Glycyl-L-glutamate [extracellular space] + H2O [cytosol] -> ADP [cytosol] + Glycyl-L-glutamate [cytosol] + H+ [cytosol] + phosphate [cytosol]. Glycyl-L-glutamate transport via ABC system, encoded by (ERR1022425.contigs.RAST.CDS.3722 or ERR1022425.contigs.RAST.CDS.2119 or ERR1022425.contigs.RAST.CDS.3711 or ERR1022425.contigs.RAST.CDS.2383) or ERR1022425.contigs.RAST.CDS.2117 or (ERR1022425.contigs.RAST.CDS.2382 or ERR1022425.contigs.RAST.CDS.2120) or (ERR1022425.contigs.RAST.CDS.4796 or ERR1022425.contigs.RAST.CDS.2121 or ERR1022425.contigs.RAST.CDS.3175 or ERR1022425.contigs.RAST.CDS.3709).
- Glycylleucine [extracellular space] + H+ [extracellular space] -> Glycylleucine [cytosol] + H+ [cytosol]. Transport of Glycylleucine by the Apical Pept1 Amino Acid Transporters, encoded by (ERR1022425.contigs.RAST.CDS.2383 or ERR1022425.contigs.RAST.CDS.3711 or ERR1022425.contigs.RAST.CDS.2119 or ERR1022425.contigs.RAST.CDS.3722) or ERR1022425.contigs.RAST.CDS.2117 or (ERR1022425.contigs.RAST.CDS.2382 or ERR1022425.contigs.RAST.CDS.2120) or (ERR1022425.contigs.RAST.CDS.3709 or ERR1022425.contigs.RAST.CDS.2121 or ERR1022425.contigs.RAST.CDS.4796 or ERR1022425.contigs.RAST.CDS.3175).
- ATP [cytosol] + Glycyl-L-methionine [extracellular space] + H2O [cytosol] -> ADP [cytosol] + Glycyl-L-methionine [cytosol] + H+ [cytosol] + phosphate [cytosol]. Glycyl-L-methionine transport via ABC system, encoded by (ERR1022425.contigs.RAST.CDS.3711 or ERR1022425.contigs.RAST.CDS.2383 or ERR1022425.contigs.RAST.CDS.3722 or ERR1022425.contigs.RAST.CDS.2119) or ERR1022425.contigs.RAST.CDS.2117 or (ERR1022425.contigs.RAST.CDS.2120 or ERR1022425.contigs.RAST.CDS.2382) or (ERR1022425.contigs.RAST.CDS.4796 or ERR1022425.contigs.RAST.CDS.3175 or ERR1022425.contigs.RAST.CDS.2121 or ERR1022425.contigs.RAST.CDS.3709).
- ATP [cytosol] + Glycylphenylalanine [extracellular space] + H2O [cytosol] -> ADP [cytosol] + Glycylphenylalanine [cytosol] + H+ [cytosol] + phosphate [cytosol]. Glycyl-L-phenylalanine transport via ABC system, encoded by (ERR1022425.contigs.RAST.CDS.3722 or ERR1022425.contigs.RAST.CDS.2119 or ERR1022425.contigs.RAST.CDS.3711 or ERR1022425.contigs.RAST.CDS.2383) or ERR1022425.contigs.RAST.CDS.2117 or (ERR1022425.contigs.RAST.CDS.2382 or ERR1022425.contigs.RAST.CDS.2120) or (ERR1022425.contigs.RAST.CDS.3709 or ERR1022425.contigs.RAST.CDS.3175 or ERR1022425.contigs.RAST.CDS.4796 or ERR1022425.contigs.RAST.CDS.2121).